Organism: Gossypium raimondii
Source: PlantGSEA

Genes (6):
- Gorai.003G084500
- Gorai.005G258500
- Gorai.011G014700
- Gorai.011G062100
- Gorai.013G099900
- Gorai.013G100000

Gene list: MIRBASE_MIR8759
Predicted targets of miR8759
